ecHumanGEM_batch (ecModels, model): Beta oxidation of di-unsaturated fatty acids (n-6) (peroxisomal)
Organism: Homo sapiens
30 reactions and 11 genes.

- linoleoyl-CoA + O2 -> pmet_HMR_3301 in the peroxisome. (arm), encoded by ACOX3 or ACOX1.
- 8.0051e-05 prot_O15254 [cytosol] + pmet_HMR_3301 [peroxisome] -> H2O2 [peroxisome] + trans,cis,cis-2,9,12-octadecatrienoyl-CoA [peroxisome]. (No1), encoded by ACOX3.
- H2O [peroxisome] + trans,cis,cis-2,9,12-octadecatrienoyl-CoA [peroxisome] + 3.858e-09 prot_P40939 [cytosol] + 3.858e-09 prot_Q08426 [cytosol] + 3.858e-09 prot_O75521 [cytosol] + 3.858e-09 prot_P42126 [cytosol] -> (3S)-3-hydroxylinoleoyl-CoA [peroxisome]. (No1), encoded by HADHA and EHHADH and ECI1 and ECI2.
- (3S)-3-hydroxylinoleoyl-CoA [peroxisome] + NAD+ [peroxisome] + 1.5288e-07 prot_Q08426 [cytosol] + 1.5288e-07 prot_P09110 [cytosol] + 1.5288e-07 prot_P51659 [cytosol] -> 3-oxolinoleoyl-CoA [peroxisome] + H+ [peroxisome] + NADH [peroxisome]. (No1), encoded by ACAA1 and EHHADH and HSD17B4.
- 3-oxolinoleoyl-CoA [peroxisome] + CoA [peroxisome] + 1.8769e-05 prot_P09110 [cytosol] + 1.8769e-05 prot_Q9ULV0 [cytosol] -> acetyl-CoA [peroxisome] + cis,cis-palmito-7,10-dienoyl-CoA [peroxisome]. (No1), encoded by ACAA1 and MYO5B.
- cis,cis-palmito-7,10-dienoyl-CoA + O2 -> pmet_HMR_3306 in the peroxisome. (arm), encoded by ACOX3 or ACOX1.
- 8.0051e-05 prot_O15254 [cytosol] + pmet_HMR_3306 [peroxisome] -> H2O2 [peroxisome] + trans,cis,cis-2,7,10-hexadecatrienoyl-CoA [peroxisome]. (No1), encoded by ACOX3.
- H2O [peroxisome] + trans,cis,cis-2,7,10-hexadecatrienoyl-CoA [peroxisome] + 3.858e-09 prot_P40939 [cytosol] + 3.858e-09 prot_Q08426 [cytosol] + 3.858e-09 prot_O75521 [cytosol] + 3.858e-09 prot_P42126 [cytosol] -> (3S)-3-hydroxy-cis,cis-palmito-7,10-dienoyl-CoA [peroxisome]. (No1), encoded by HADHA and EHHADH and ECI1 and ECI2.
- (3S)-3-hydroxy-cis,cis-palmito-7,10-dienoyl-CoA [peroxisome] + NAD+ [peroxisome] + 1.5288e-07 prot_Q08426 [cytosol] + 1.5288e-07 prot_P09110 [cytosol] + 1.5288e-07 prot_P51659 [cytosol] -> 3-oxo-cis,cis-7,10-hexadecadienoyl-CoA [peroxisome] + H+ [peroxisome] + NADH [peroxisome]. (No1), encoded by ACAA1 and EHHADH and HSD17B4.
- 3-oxo-cis,cis-7,10-hexadecadienoyl-CoA [peroxisome] + CoA [peroxisome] + 1.8769e-05 prot_P09110 [cytosol] + 1.8769e-05 prot_Q9ULV0 [cytosol] -> acetyl-CoA [peroxisome] + cis,cis-myristo-5,8-dienoyl-CoA [peroxisome]. (No1), encoded by ACAA1 and MYO5B.
- cis,cis-myristo-5,8-dienoyl-CoA + O2 -> pmet_HMR_3311 in the peroxisome. (arm), encoded by ACOX3 or ACOX1.
- 8.0051e-05 prot_O15254 [cytosol] + pmet_HMR_3311 [peroxisome] -> H2O2 [peroxisome] + trans-2-cis,cis-5,8-tetradecatrienoyl-CoA [peroxisome]. (No1), encoded by ACOX3.
- H2O [peroxisome] + trans-2-cis,cis-5,8-tetradecatrienoyl-CoA [peroxisome] + 3.858e-09 prot_P40939 [cytosol] + 3.858e-09 prot_Q08426 [cytosol] + 3.858e-09 prot_O75521 [cytosol] + 3.858e-09 prot_P42126 [cytosol] -> 3(S)-hydroxy-(5Z,8Z)-tetradecadienoyl-CoA [peroxisome]. (No1), encoded by HADHA and EHHADH and ECI1 and ECI2.
- 3(S)-hydroxy-(5Z,8Z)-tetradecadienoyl-CoA [peroxisome] + NAD+ [peroxisome] + 1.5288e-07 prot_Q08426 [cytosol] + 1.5288e-07 prot_P09110 [cytosol] + 1.5288e-07 prot_P51659 [cytosol] -> 3-oxo-cis,cis-5,8-tetradecadienoyl-CoA [peroxisome] + H+ [peroxisome] + NADH [peroxisome]. (No1), encoded by ACAA1 and EHHADH and HSD17B4.
- 3-oxo-cis,cis-5,8-tetradecadienoyl-CoA [peroxisome] + CoA [peroxisome] + 1.8769e-05 prot_P09110 [cytosol] + 1.8769e-05 prot_Q9ULV0 [cytosol] -> acetyl-CoA [peroxisome] + cis,cis-3,6-dodecadienoyl-CoA [peroxisome]. (No1), encoded by ACAA1 and MYO5B.
- cis,cis-3,6-dodecadienoyl-CoA [peroxisome] + 3.858e-09 prot_P40939 [cytosol] + 3.858e-09 prot_Q08426 [cytosol] + 3.858e-09 prot_O75521 [cytosol] + 3.858e-09 prot_P42126 [cytosol] -> trans,cis-lauro-2,6-dienoyl-CoA [peroxisome]. (No1), encoded by HADHA and EHHADH and ECI1 and ECI2.
- H2O [peroxisome] + trans,cis-lauro-2,6-dienoyl-CoA [peroxisome] + 3.858e-09 prot_P40939 [cytosol] + 3.858e-09 prot_Q08426 [cytosol] + 3.858e-09 prot_O75521 [cytosol] + 3.858e-09 prot_P42126 [cytosol] -> (3S)-3-hydroxydodec-cis-6-enoyl-CoA [peroxisome]. (No1), encoded by HADHA and EHHADH and ECI1 and ECI2.
- (3S)-3-hydroxydodec-cis-6-enoyl-CoA [peroxisome] + NAD+ [peroxisome] + 1.5288e-07 prot_Q08426 [cytosol] + 1.5288e-07 prot_P09110 [cytosol] + 1.5288e-07 prot_P51659 [cytosol] -> 3-oxolaur-6-cis-enoyl-CoA [peroxisome] + H+ [peroxisome] + NADH [peroxisome]. (No1), encoded by ACAA1 and EHHADH and HSD17B4.
- 3-oxolaur-6-cis-enoyl-CoA [peroxisome] + CoA [peroxisome] + 1.8769e-05 prot_P09110 [cytosol] + 1.8769e-05 prot_Q9ULV0 [cytosol] -> 4-cis-decenoyl-CoA [peroxisome] + acetyl-CoA [peroxisome]. (No1), encoded by ACAA1 and MYO5B.
- 4-cis-decenoyl-CoA -> pmet_HMR_3321 in the peroxisome. (arm), encoded by ACOX3 or ACOX1.
- 8.0051e-05 prot_O15254 [cytosol] + pmet_HMR_3321 [peroxisome] -> 2-trans-4-cis-decadienoyl-CoA [peroxisome] + 2 H+ [peroxisome]. (No1), encoded by ACOX3.
- 2-trans-4-cis-decadienoyl-CoA + H+ + NADH -> pmet_HMR_3322 in the peroxisome. (arm), encoded by DECR1 or DECR2.
- 0.00013228 prot_Q16698 [cytosol] + pmet_HMR_3322 [peroxisome] -> NAD+ [peroxisome] + trans-3-decenoyl-CoA [peroxisome]. (No1), encoded by DECR1.
- trans-3-decenoyl-CoA [peroxisome] + 3.858e-09 prot_P40939 [cytosol] + 3.858e-09 prot_Q08426 [cytosol] + 3.858e-09 prot_O75521 [cytosol] + 3.858e-09 prot_P42126 [cytosol] -> (2E)-decenoyl-CoA [peroxisome]. (reversible) (No1), encoded by HADHA and EHHADH and ECI1 and ECI2.
- (2E)-decenoyl-CoA [peroxisome] + 3.858e-09 prot_P40939 [cytosol] + 3.858e-09 prot_Q08426 [cytosol] + 3.858e-09 prot_O75521 [cytosol] + 3.858e-09 prot_P42126 [cytosol] -> trans-3-decenoyl-CoA [peroxisome]. (No1), encoded by HADHA and EHHADH and ECI1 and ECI2.
- 0.00013228 prot_Q9NUI1 [cytosol] + pmet_HMR_3322 [peroxisome] -> NAD+ [peroxisome] + trans-3-decenoyl-CoA [peroxisome]. (No2), encoded by DECR2.
- 8.0051e-05 prot_Q15067 [cytosol] + pmet_HMR_3321 [peroxisome] -> 2-trans-4-cis-decadienoyl-CoA [peroxisome] + 2 H+ [peroxisome]. (No2), encoded by ACOX1.
- 8.0051e-05 prot_Q15067 [cytosol] + pmet_HMR_3311 [peroxisome] -> H2O2 [peroxisome] + trans-2-cis,cis-5,8-tetradecatrienoyl-CoA [peroxisome]. (No2), encoded by ACOX1.
- 8.0051e-05 prot_Q15067 [cytosol] + pmet_HMR_3306 [peroxisome] -> H2O2 [peroxisome] + trans,cis,cis-2,7,10-hexadecatrienoyl-CoA [peroxisome]. (No2), encoded by ACOX1.
- 8.0051e-05 prot_Q15067 [cytosol] + pmet_HMR_3301 [peroxisome] -> H2O2 [peroxisome] + trans,cis,cis-2,9,12-octadecatrienoyl-CoA [peroxisome]. (No2), encoded by ACOX1.